NAD(+) biosynthesis in Paenibacillus selenitireducens

Class: Cofactor biosynthesis. Proteins placed by automatic annotation (unreviewed entries).

Sub-pathway: iminoaspartate from L-aspartate (oxidase route)
Step 1 of 1: L-aspartate oxidase (EC 1.4.3.16). Genes: BVG16_29910 (A0A1T2X020)
  L-aspartate + O2 = iminosuccinate + H2O2 [RHEA:25876]

Sub-pathway: nicotinate D-ribonucleotide from nicotinate
Step 1 of 1: nicotinate phosphoribosyltransferase (EC 6.3.4.21). Genes: BVG16_31715 (A0A1T2WZ89), BVG16_14690 (A0A1T2XCP5)
  5-phospho-alpha-D-ribose 1-diphosphate + nicotinate + ATP + H2O = nicotinate beta-D-ribonucleotide + ADP + phosphate + diphosphate [RHEA:36163]

Sub-pathway: quinolinate from iminoaspartate
Step 1 of 1: quinolinate synthase (EC 2.5.1.72). Genes: nadA (BVG16_29940, A0A1T2WZZ0)
  iminosuccinate + dihydroxyacetone phosphate = quinolinate + phosphate + 2 H2O + H(+) [RHEA:25888]

Sub-pathway: nicotinate D-ribonucleotide from quinolinate
Step 1 of 1: nicotinate-nucleotide diphosphorylase (carboxylating) (EC 2.4.2.19). Genes: BVG16_29905 (A0A1T2WZW9)
  nicotinate beta-D-ribonucleotide + CO2 + diphosphate = quinolinate + 5-phospho-alpha-D-ribose 1-diphosphate + 2 H(+) [RHEA:12733]

Sub-pathway: deamido-NAD(+) from nicotinate D-ribonucleotide
Step 1 of 1: nicotinate-nucleotide adenylyltransferase (EC 2.7.7.18). Genes: nadD (BVG16_31710, A0A1T2WZ40), nadD (BVG16_10805, A0A1T2XEW0)
  nicotinate beta-D-ribonucleotide + ATP + H(+) = deamido-NAD(+) + diphosphate [RHEA:22860]

Sub-pathway: NAD(+) from deamido-NAD(+) (ammonia route)
Step 1 of 1: NAD(+) synthase (EC 6.3.1.5). Genes: nadE (BVG16_31705, A0A1T2WZV9), nadE (BVG16_19695, A0A1T2X6R4)
  deamido-NAD(+) + NH4(+) + ATP = AMP + diphosphate + NAD(+) + H(+) [RHEA:21188]
